Secondary metabolism > terpenoids > mevalonate pathway > mevalonate diphosphate decarboxylase
Vanilla planifolia, MapMan bin assignment (PLAZA 5.0)

Identifier: 9.1.1.6
Parent bin: Secondary metabolism > terpenoids > mevalonate pathway

Genes assigned to this bin (1):
- HPP92_006808
